A KEGG organism pathway
Organism: Candidatus Bipolaricaulis sibiricus (Prokaryotes > Bacteria > Bacteria incertae sedis > Bipolaricaulis)
Derived from the reference map by orthology, which does not show that the pathway is active here.

Genes
- BIP78_R0043: 16S ribosomal RNA [K01977]
- BIP78_R0016: 5S ribosomal RNA [K01985]
- BIP78_0611: SSU ribosomal protein S1p [K02945]
- BIP78_0518: SSU ribosomal protein S2p (SAe) [K02967]
- BIP78_0674: SSU ribosomal protein S3p (S3e) [K02982]
- BIP78_0694: SSU ribosomal protein S4p (S9e) [K02986]
- BIP78_0685: SSU ribosomal protein S5p (S2e) [K02988]
- BIP78_1045: SSU ribosomal protein S6p [K02990]
- BIP78_0665: SSU ribosomal protein S7p (S5e) [K02992]
- BIP78_0682: SSU ribosomal protein S8p (S15Ae) [K02994]
- BIP78_0440: SSU ribosomal protein S9p (S16e) [K02996]
- BIP78_0667: SSU ribosomal protein S10p (S20e) [K02946]
- BIP78_0693: SSU ribosomal protein S11p (S14e) [K02948]
- BIP78_0664: SSU ribosomal protein S12p (S23e) [K02950]
- BIP78_0692: SSU ribosomal protein S13p (S18e) [K02952]
- BIP78_0681: type Z 30S ribosomal protein S14 [K02954]
- BIP78_1569: SSU ribosomal protein S15p (S13e) [K02956]
- BIP78_0677: SSU ribosomal protein S17p (S11e) [K02961]
- BIP78_1043: hypothetical protein [K02963]
- BIP78_0672: SSU ribosomal protein S19p (S15e) [K02965]
- BIP78_1649: hypothetical protein [K02968]
- BIP78_1311: LSU ribosomal protein L1p (L10Ae) [K02863]
- BIP78_0671: LSU ribosomal protein L2p (L8e) [K02886]
- BIP78_0668: LSU ribosomal protein L3p (L3e) [K02906]
- BIP78_0669: LSU ribosomal protein L4p (L1e) [K02926]
- BIP78_0680: LSU ribosomal protein L5p (L11e) [K02931]
- BIP78_0683: LSU ribosomal protein L6p (L9e) [K02933]
- BIP78_1141: LSU ribosomal protein L9p [K02939]
- BIP78_1312: LSU ribosomal protein L10p (P0) [K02864]
- BIP78_1310: LSU ribosomal protein L11p (L12e) [K02867]
- BIP78_1313: LSU ribosomal protein L7p/L12p (P1/P2) [K02935]
- BIP78_1036: LSU ribosomal protein L13p (L13Ae) [K02871]
- BIP78_0678: LSU ribosomal protein L14p (L23e) [K02874]
- BIP78_0686: LSU ribosomal protein L15p (L27Ae) [K02876]
- BIP78_0675: LSU ribosomal protein L16p (L10e) [K02878]
- BIP78_0696: LSU ribosomal protein L17p [K02879]
- BIP78_0684: LSU ribosomal protein L18p (L5e) [K02881]
- BIP78_0777: LSU ribosomal protein L19p [K02884]
- BIP78_0801: LSU ribosomal protein L20p [K02887]
- BIP78_0808: LSU ribosomal protein L21p [K02888]
- BIP78_0673: LSU ribosomal protein L22p (L17e) [K02890]
- BIP78_0670: LSU ribosomal protein L23p (L23Ae) [K02892]
- BIP78_0679: LSU ribosomal protein L24p (L26e) [K02895]
- BIP78_1629: hypothetical protein [K02897]
- BIP78_0806: LSU ribosomal protein L27p [K02899]
- BIP78_1366: 50S ribosomal protein L28 [K02902]
- BIP78_0676: hypothetical protein [K02904]
- BIP78_0439: 50S ribosomal protein L31 [K02909]
- BIP78_1027: 50S ribosomal protein L32 [K02911]
- BIP78_1307: hypothetical protein [K02913]
- BIP78_1599: LSU ribosomal protein L34p [K02914]
- BIP78_0802: LSU ribosomal protein L35p [K02916]
- BIP78_0691: 50S ribosomal protein L36 [K02919]

This pathway is Ribosome - Candidatus Bipolaricaulis sibiricus.
KEGG pathway bih03010
Class: Genetic Information Processing > Translation
